# Ubiquinone and other terpenoid-quinone biosynthesis - Corynebacterium fournieri
KEGG pathway cfou00130
Organism: Corynebacterium fournieri (Prokaryotes > Bacteria > Actinomycetota > Corynebacterium)
Genes are placed on KEGG's reference pathway by orthology. The organism may not use every step.
Class: Metabolism > Metabolism of cofactors and vitamins

Ubiquinone (UQ), also called coenzyme Q, and plastoquinone (PQ) are electron carriers in oxidative phosphorylation and photosynthesis, respectively. The quinoid nucleus of ubiquinone is derived from the shikimate pathway; 4-hydroxybenzoate is directly formed from chorismate in bacteria, while it can be formed from either chorismate or tyrosine in yeast. The following biosynthesis of terpenoid moiety involves reactions of prenylation, decarboxylation, and three hydroxylations alternating with three methylations. The order of these reactions are somewhat different between bacteria and yeast. Phylloquinone (vitamin K1), menaquinone (vitamin K2), and tocopherol (vitamin E) are fat-soluble vitamins. Phylloquinone is a compound present in all photosynthetic plants serving as a cofactor for photosystem I-mediated electron transport. Menaquinone is an obligatory component of the electron-transfer pathway in bacteria.

[Menaquinone biosynthesis, chorismate (+ polyprenyl-PP) => menaquinol (module M00116, partly present)]
(1) Chorismate <=> Isochorismate (R01717, EC 5.4.4.2). Catalysed by isochorismate synthase: dhbC (CFOUR_05020).
(2) Isochorismate => 2-Succinyl-5-enolpyruvyl-6-hydroxy-3-cyclohexene-1-carboxylate. Isochorismate + 2-Oxoglutarate <=> 2-Succinyl-5-enolpyruvyl-6-hydroxy-3-cyclohexene-1-carboxylate + CO2 (R08165, EC 2.2.1.9). Catalysed by 2-succinyl-5-enolpyruvyl-6-hydroxy-3-cyclohexene-1-carboxylate synthase: menD (CFOUR_01415).
(3) 2-Succinyl-5-enolpyruvyl-6-hydroxy-3-cyclohexene-1-carboxylate => (1R,6R)-6-Hydroxy-2-succinylcyclohexa-2,4-diene-1-carboxylate. Reaction R08166. No gene is listed for this step.
(4) (1R,6R)-6-Hydroxy-2-succinylcyclohexa-2,4-diene-1-carboxylate => 2-Succinylbenzoate. 2-Succinylbenzoate + H2O <=> (1R,6R)-6-Hydroxy-2-succinylcyclohexa-2,4-diene-1-carboxylate (R04031, EC 4.2.1.113). Catalysed by o-succinylbenzoate synthase: catB (CFOUR_01400).
(5) 2-Succinylbenzoate => 2-Succinylbenzoyl-CoA. ATP + 2-Succinylbenzoate + CoA <=> AMP + Diphosphate + 2-Succinylbenzoyl-CoA (R04030, EC 6.2.1.26). Catalysed by o-succinylbenzoate---CoA ligase: menE (CFOUR_01345).
(6) 2-Succinylbenzoyl-CoA <=> 1,4-Dihydroxy-2-naphthoyl-CoA. 2-Succinylbenzoyl-CoA <=> 1,4-Dihydroxy-2-naphthoyl-CoA + H2O (R07263, EC 4.1.3.36). Catalysed by naphthoate synthase: menB (CFOUR_01390).
(7) 1,4-Dihydroxy-2-naphthoyl-CoA => 1,4-Dihydroxy-2-naphthoate. Reaction R07262. No gene is listed for this step.
(8) 1,4-Dihydroxy-2-naphthoate + all-trans-Polyprenyl diphosphate => Demethylmenaquinol. all-trans-Polyprenyl diphosphate + 1,4-Dihydroxy-2-naphthoate <=> Demethylmenaquinol + Diphosphate + CO2 (R10757, EC 2.5.1.74). Catalysed by 1,4-dihydroxy-2-naphthoate polyprenyltransferase: menA (CFOUR_01265).
(9) Demethylmenaquinol => Menaquinol. Demethylmenaquinol + S-Adenosyl-L-methionine <=> Menaquinol + S-Adenosyl-L-homocysteine (R09736, EC 2.1.1.163). Catalysed by demethylmenaquinone methyltransferase / 2-methoxy-6-polyprenyl-1,4-benzoquinol methylase: ubiE (CFOUR_01455).

[Further reactions]
  2-Methoxy-6-all-trans-polyprenyl-1,4-benzoquinol => 5-Methoxy-2-methyl-3-(all-trans-polyprenyl)benzene-1,4-diol. S-Adenosyl-L-methionine + 2-Methoxy-6-all-trans-polyprenyl-1,4-benzoquinol <=> S-Adenosyl-L-homocysteine + 5-Methoxy-2-methyl-3-(all-trans-polyprenyl)benzene-1,4-diol (R09737, EC 2.1.1.201). Catalysed by demethylmenaquinone methyltransferase / 2-methoxy-6-polyprenyl-1,4-benzoquinol methylase: ubiE.
  2-Polyprenyl-6-methoxy-1,4-benzoquinone + S-Adenosyl-L-methionine <=> 2-Polyprenyl-3-methyl-6-methoxy-1,4-benzoquinone + S-Adenosyl-L-homocysteine (R08774). Catalysed by demethylmenaquinone methyltransferase / 2-methoxy-6-polyprenyl-1,4-benzoquinol methylase: ubiE.

[Compounds on the reference map, across all species]
L-Tyrosine; 4-Hydroxybenzoate; p-Coumaroyl-CoA; Chorismate; Geranyl diphosphate; Geranylgeranyl diphosphate; Ubiquinol; trans-Cinnamate; Homogentisate; 4-Coumarate; Menaquinone; Isochorismate; 3-(4-Hydroxyphenyl)pyruvate; Phylloquinone; alpha-Tocopherol; gamma-Tocopherol; 2-Succinylbenzoate; 4-Hydroxybenzoyl-CoA; 2-Succinylbenzoyl-CoA; Phylloquinol; 1,4-Dihydroxy-2-naphthoate; (R)-3-(4-Hydroxyphenyl)lactate; 4-(beta-D-Glucosyloxy)benzoate; all-trans-Nonaprenyl diphosphate; Phytyl diphosphate; 2-Polyprenylphenol; (1R,6R)-6-Hydroxy-2-succinylcyclohexa-2,4-diene-1-carboxylate; Menaquinol; all-trans-Polyprenyl diphosphate; 4-Hydroxy-3-polyprenylbenzoate; Vitamin K1 epoxide; Spirodilactone; Geranylhydroquinone; 2-Phytyl-1,4-naphthoquinone; delta-Tocopherol; beta-Tocopherol; alpha-Tocotrienol; beta-Tocotrienol; gamma-Tocotrienol; delta-Tocotrienol; 1,4-Dihydroxy-2-naphthoyl-CoA; 2-Methyl-6-phytylquinol; 2,3-Dimethyl-5-phytylquinol; 2-Succinyl-5-enolpyruvyl-6-hydroxy-3-cyclohexene-1-carboxylate; Plastoquinol-9; Futalosine; Dehypoxanthine futalosine; Cyclic dehypoxanthine futalosine; 1,4-Dihydroxy-6-naphthoate; Shikonin; 2-Polyprenyl-6-hydroxyphenol; 2-Polyprenyl-6-methoxyphenol; 3,4-Dihydroxy-5-polyprenylbenzoate; 3-Methoxy-4-hydroxy-5-polyprenylbenzoate; 2-Methyl-6-solanyl-1,4-benzoquinol; Geranyl-hydroxybenzoate; 3''-Hydroxy-geranylhydroquinone; Deoxyshikonin; Dihydroechinofuran; Dihydroshikonofuran; Demethylmenaquinol; 2-Methoxy-6-all-trans-polyprenyl-1,4-benzoquinol; 5-Methoxy-2-methyl-3-(all-trans-polyprenyl)benzene-1,4-diol; 2,3-Epoxymenaquinone; 6-Geranylgeranyl-2-methylbenzene-1,4-diol; 6-Geranylgeranyl-2,3-dimethylbenzene-1,4-diol; 3-[(1-Carboxyvinyl)oxy]benzoate; 6-Amino-6-deoxyfutalosine; Demethylphylloquinol; 3-Demethylubiquinol; 2-Carboxy-1,4-naphthoquinone

[Related pathways]
  Oxidative phosphorylation; Phenylalanine, tyrosine and tryptophan biosynthesis; Terpenoid backbone biosynthesis
